Organism: Vanilla planifolia
Source: MapMan bin assignment (PLAZA 5.0)

Component ELP1 (1):
HPP92_012583

Component ELP2 (2):
HPP92_023439, HPP92_023440

Component ELP3 (1):
HPP92_004592

Component ELP4 (2):
HPP92_008022, HPP92_008021

Component ELP5 (1):
HPP92_018993

Component ELP6 (2):
HPP92_012063, HPP92_012075

Associated regulatory component DRL1 (1):
HPP92_017746

MapMan bin: RNA biosynthesis > RNA polymerase II-dependent transcription > transcription elongation > ELONGATOR transcription elongation complex
Identifier: 15.3.5.2
Parent bin: RNA biosynthesis > RNA polymerase II-dependent transcription > transcription elongation
Child terms with annotated genes: RNA biosynthesis > RNA polymerase II-dependent transcription > transcription elongation > ELONGATOR transcription elongation complex > component ELP1 (1); RNA biosynthesis > RNA polymerase II-dependent transcription > transcription elongation > ELONGATOR transcription elongation complex > component ELP2 (2); RNA biosynthesis > RNA polymerase II-dependent transcription > transcription elongation > ELONGATOR transcription elongation complex > component ELP3 (1); RNA biosynthesis > RNA polymerase II-dependent transcription > transcription elongation > ELONGATOR transcription elongation complex > component ELP4 (2); RNA biosynthesis > RNA polymerase II-dependent transcription > transcription elongation > ELONGATOR transcription elongation complex > component ELP5 (1); RNA biosynthesis > RNA polymerase II-dependent transcription > transcription elongation > ELONGATOR transcription elongation complex > component ELP6 (2); RNA biosynthesis > RNA polymerase II-dependent transcription > transcription elongation > ELONGATOR transcription elongation complex > associated regulatory component DRL1 (1)
